L-histidine degradation into L-glutamate in Phytopseudomonas straminea

Class: Amino-acid degradation. Proteins placed by automatic annotation (unreviewed entries).

Sub-pathway: N-formimidoyl-L-glutamate from L-histidine
Step 1 of 3: histidine ammonia-lyase (EC 4.3.1.3). Genes: hutH (SAMN05216372_104318, A0A1I1VFW9)
  L-histidine = trans-urocanate + NH4(+) [RHEA:21232]
Step 2 of 3: urocanate hydratase (EC 4.2.1.49). Genes: hutU (SAMN05216372_104317, A0A1I1VG88)
  4-imidazolone-5-propanoate = trans-urocanate + H2O [RHEA:13101]
Step 3 of 3: imidazolonepropionase (EC 3.5.2.7). Genes: hutI (SAMN05216372_104314, A0A1I1VFJ0)
  4-imidazolone-5-propanoate + H2O = N-formimidoyl-L-glutamate [RHEA:23660]

Sub-pathway: L-glutamate from N-formimidoyl-L-glutamate (hydrolase route)
Step 1 of 1: formimidoylglutamase (EC 3.5.3.8). Genes: SAMN05216372_104315 (A0A1I1VII7)
  N-formimidoyl-L-glutamate + H2O = formamide + L-glutamate [RHEA:22492]
